One subsystem of Roseitalea-porphyridii (paromita98/RECONSTRUCTION-OF-GENOME-SCALE-METABOLIC-MODEL), a genome-scale metabolic model of Roseitalea porphyridii: 3 reactions.

1. D-Galactonate hydro-lyase, EC 4.2.1.140, 4.2.1.6
   D-Galactonate → H2O + 2-Dehydro-3-deoxy-D-galactonate  (cytosol)
   KEGG R03033; MetaNetX MNXR99957

2. ATP:2-dehydro-3-deoxy-galactonokinase, EC 2.7.1.178, 2.7.1.58
   ATP + 2-Dehydro-3-deoxy-D-galactonate → H+ + ADP + 2-Dehydro-3-deoxy-D-galactonate 6-phosphate  (cytosol)
   KEGG R03387; MetaNetX MNXR97213

3. 2-dehydro-3-deoxy-D-galactonate-6-phosphate D-glyceraldehyde-3-phosphate-lyase (pyruvate-forming), EC 4.1.2.55, 4.1.2.14
   2-Dehydro-3-deoxy-D-galactonate 6-phosphate ⇌ Pyruvate + Glyceraldehyde3-phosphate  (cytosol)
   KEGG R01064; MetaNetX MNXR97220

Subsystem: D-galactonate degradation